iAZ900 (YeastsModels): Purine and Pyrimidine Biosynthesis
Organism: Saccharomyces cerevisiae S288C
53 reactions and 47 genes.

1. adenylate cyclase, EC 4.6.1.1
   ATP => cAMP + Diphosphate  (cytosol)
   Genes: CYR1 [YJL005W]

2. 3 5 cyclic nucleotide phosphodiesterase, EC 3.1.4.17
   cAMP + H2O => AMP + H  (cytosol)
   Genes: PDE2 [YOR360C] or PDE1 [YGL248W]

3. Adenosine monophosphate deaminase, EC 3.5.4.17, 3.5.4.6
   AMP + H + H2O => IMP + Ammonium  (cytosol)
   Genes: AMD1 [YML035C]

4. adenylosuccinate synthase, EC 6.3.4.4
   L Aspartate + GTP + IMP => N6 1 2 Dicarboxyethyl AMP + GDP + 2 H + Phosphate  (cytosol)
   Genes: ADE12 [YNL220W]

5. adenylsuccinate lyase, EC 4.3.2.2
   N6 1 2 Dicarboxyethyl AMP <=> AMP + Fumarate  (cytosol)
   Genes: ADE13 [YLR359W]

6. adenylosuccinate lyase, EC 4.3.2.2
   S 2 5 Amino 1 5 phospho D ribosyl imidazole 4 carboxamidosuccinate <=> 5 Amino 1 5 Phospho D ribosyl imidazole 4 carboxamide + Fumarate  (cytosol)
   Genes: ADE13 [YLR359W]

7. phosphoribosylaminoimidazolecarboxamide formyltransferase, EC 2.1.2.3
   10 Formyltetrahydrofolate + 5 Amino 1 5 Phospho D ribosyl imidazole 4 carboxamide <=> 5 Formamido 1 5 phospho D ribosyl imidazole 4 carboxamide + 5 6 7 8 Tetrahydrofolate  (cytosol)
   Genes: ADE16 [YLR028C] or ADE17 [YMR120C]

8. IMP cyclohydrolase, EC 3.5.4.10
   H2O + IMP <=> 5 Formamido 1 5 phospho D ribosyl imidazole 4 carboxamide  (cytosol)
   Genes: ADE16 [YLR028C] or ADE17 [YMR120C]

9. Fumarate dependent DHORD, EC 1.3.98.1
   S Dihydroorotate + Fumarate => Orotate + Succinate  (cytosol)
   Genes: URA1 [YKL216W]

10. orotate phosphoribosyltransferase, EC 2.4.2.10
   Orotidine 5 phosphate + Diphosphate <=> Orotate + 5 Phospho alpha D ribose 1 diphosphate  (cytosol)
   Genes: URA5 [YML106W] or URA10 [YMR271C]

11. glutamine phosphoribosyldiphosphate amidotransferase, EC 2.4.2.14
   L Glutamine + H2O + 5 Phospho alpha D ribose 1 diphosphate => L Glutamate + Diphosphate + 5 Phospho beta D ribosylamine  (cytosol)
   Genes: ADE4 [YMR300C]

12. phosphoribosylglycinamide synthase, EC 6.3.4.13
   ATP + Glycine + 5 Phospho beta D ribosylamine <=> ADP + N1 5 Phospho D ribosyl glycinamide + H + Phosphate  (cytosol)
   Genes: ADE57 [YGL234W]

13. phosphoribosylglycinamide formyltransferase irreversible, EC 2.1.2.2
   10 Formyltetrahydrofolate + N1 5 Phospho D ribosyl glycinamide => N2 Formyl N1 5 phospho D ribosyl glycinamide + H + 5 6 7 8 Tetrahydrofolate  (cytosol)
   Genes: ADE8 [YDR408C]

14. glycinamide ribonucleotide transformylase, EC 2.1.2.-
   Formate + ATP + N1 5 Phospho D ribosyl glycinamide <=> ADP + Phosphate + N2 Formyl N1 5 phospho D ribosyl glycinamide  (cytosol)
   Genes: ADE2 [YOR128C]

15. phosphoribosylformylglycinamidine synthase, EC 6.3.5.3
   ATP + N2 Formyl N1 5 phospho D ribosyl glycinamide + L Glutamine + H2O => ADP + 2 Formamido N1 5 phospho D ribosyl acetamidine + L Glutamate + H + Phosphate  (cytosol)
   Genes: ADE6 [YGR061C]

16. phosphoribosylaminoimidazole synthase, EC 6.3.3.1
   ATP + 2 Formamido N1 5 phospho D ribosyl acetamidine => ADP + 5 amino 1 5 phospho D ribosyl imidazole + 2 H + Phosphate  (cytosol)
   Genes: ADE57 [YGL234W]

17. phosphoribosylaminoimidazole carboxylase, EC 4.1.1.21
   5 amino 1 5 phospho D ribosyl imidazole + CO2 <=> 5 amino 1 5 phospho D ribosyl imidazole 4 carboxylate + H  (cytosol)
   Genes: ADE2 [YOR128C]

18. phosphoribosylaminoimidazolesuccinocarboxamide synthase, EC 6.3.2.6
   5 amino 1 5 phospho D ribosyl imidazole 4 carboxylate + L Aspartate + ATP <=> S 2 5 Amino 1 5 phospho D ribosyl imidazole 4 carboxamidosuccinate + ADP + H + Phosphate  (cytosol)
   Genes: ADE1 [YAR015W]

19. uracil phosphoribosyltransferase, EC 2.4.2.9
   5 Phospho alpha D ribose 1 diphosphate + Uracil => Diphosphate + UMP  (cytosol)
   Genes: FUR1 [YHR128W]

20. IMP dehydrogenase, EC 1.1.1.205
   H2O + IMP + NAD+ => H + Nicotinamide adenine dinucleotide reduced + Xanthosine 5 phosphate  (cytosol)
   Genes: IMD2 [YHR216W] or IMD3 [YLR432W] or IMD4 [YML056C]

21. GMP synthase, EC 6.3.5.2
   ATP + L Glutamine + H2O + Xanthosine 5 phosphate => AMP + L Glutamate + GMP + 2 H + Diphosphate  (cytosol)
   Genes: GUA1 [YMR217W]

22. guanylate kinase GMPATP, EC 2.7.4.8
   ATP + GMP <=> ADP + GDP  (cytosol)
   Genes: GUK1 [YDR454C]

23. guanylate kinase GMPdATP, EC 2.7.4.8
   dATP + GMP <=> dADP + GDP  (cytosol)
   Genes: GUK1 [YDR454C]

24. aspartate carbamoyltransferase, EC 2.1.3.2
   L Aspartate + Carbamoyl phosphate => N Carbamoyl L aspartate + H + Phosphate  (cytosol)
   Genes: URA2 [YJL130C]

25. dihydroorotase, EC 3.5.2.3
   S Dihydroorotate + H2O <=> N Carbamoyl L aspartate + H  (cytosol)
   Genes: URA4 [YLR420W] or URA2 [YJL130C]

26. ATP adenylyltransferase, EC 2.7.7.53
   ADP + ATP + H => P1 P4 Bis 5 adenosyl tetraphosphate + Phosphate  (cytosol)
   Genes: APA2 [YDR530C]

27. Ap4A hydrolase reversible, EC 3.6.1.41
   P1 P4 Bis 5 adenosyl tetraphosphate + H2O <=> 2 ADP + 2 H  (cytosol)
   Genes: HNT2 [YDR305C]

28. ATP adenylyltransferase, EC 2.7.7.53
   ADP + GTP + H => P1 5 adenosyl P4 5 guanosyl tetraphosphate + Phosphate  (cytosol)
   Genes: APA1 [YCL050C]

29. ATP adenylyltransferase, EC 2.7.7.53
   GDP + GTP + H => P1 P4 Bis 5 guanosyl tetraphosphate + Phosphate  (cytosol)
   Genes: APA1 [YCL050C]

30. Cytosine deaminase, EC 3.5.4.1
   Cytosine + H + H2O => Ammonium + Uracil  (cytosol)
   Genes: FCY1 [YPR062W]

31. deoxyuridine phosphorylase, EC 2.4.2.1, 2.4.2.2, 2.4.2.3
   Deoxyuridine + Phosphate <=> 2 Deoxy D ribose 1 phosphate + Uracil  (cytosol)
   Genes: PNP1 [YLR209C]

32. thymidine phosphorylase, EC 2.4.2.4
   Phosphate + Thymidine <=> 2 Deoxy D ribose 1 phosphate + Thymine  (cytosol)
   Genes: PNP1 [YLR209C]

33. yUMP synthetase, EC 4.2.1.70
   alpha D Ribose 5 phosphate + Uracil <=> H2O + Pseudouridine 5 phosphate  (cytosol)
   Genes: DEG1 [YFL001W] or PUS1 [YPL212C] or PUS2 [YGL063W] or PUS4 [YNL292W]

34. CTP synthase NH3, EC 6.3.4.2
   ATP + Ammonium + UTP => ADP + CTP + 2 H + Phosphate  (cytosol)
   Genes: URA7 [YBL039C] or URA8 [YJR103W]

35. CTP synthase glutamine, EC 6.3.4.2
   ATP + L Glutamine + H2O + UTP => ADP + CTP + L Glutamate + 2 H + Phosphate  (cytosol)
   Genes: URA7 [YBL039C] or URA8 [YJR103W]

36. cytidine deaminase, EC 3.5.4.5
   Cytidine + H + H2O => Ammonium + Uridine  (cytosol)
   Genes: CDD1 [YLR245C]

37. uridine kinase ATPUridine, EC 2.7.1.48
   ATP + Uridine => ADP + H + UMP  (cytosol)
   Genes: URK1 [YNR012W]

38. uridine kinase GTPUridine, EC 2.7.1.48
   GTP + Uridine => GDP + H + UMP  (cytosol)
   Genes: URK1 [YNR012W]

39. dCMP deaminase, EC 3.5.4.12
   dCMP + H + H2O <=> dUMP + Ammonium  (cytosol)
   Genes: DCD1 [YHR144C]

40. thymidylate synthase, EC 2.1.1.45
   dUMP + 5 10 Methylenetetrahydrofolate => 7 8 Dihydrofolate + dTMP  (cytosol)
   Genes: CDC21 [YOR074C]

41. deoxyguanylate kinase dGMPATP, EC 2.7.4.8
   ATP + dGMP <=> ADP + dGDP  (cytosol)
   Genes: GUK1 [YDR454C]

42. dihydoorotic acid ubiquinone 6 irreversible, EC 1.3.3.1
   S Dihydroorotate [cytosol] + Ubiquinone 6 [mitochondria] => Orotate [cytosol] + Ubiquinol 6 [mitochondria]
   Genes: URA1 [YKL216W]

43. dihydoorotic acid dehydrogenase irreversible, EC 1.3.3.1
   S Dihydroorotate + O2 => Hydrogen peroxide + Orotate  (cytosol)
   Genes: URA1 [YKL216W]

44. deoxyuridine kinase ATPDeoxyuridine, EC 2.7.1.145, 2.7.1.21
   ATP + Deoxyuridine => ADP + dUMP + H  (cytosol)

45. dUTP diphosphatase, EC 3.6.1.23
   dUTP + H2O => dUMP + H + Diphosphate  (cytosol)
   Genes: DUT1 [YBR252W]

46. orotidine 5 phosphate decarboxylase, EC 4.1.1.23
   H + Orotidine 5 phosphate => CO2 + UMP  (cytosol)
   Genes: URA3 [YEL021W]

47. 3 5 cyclic nucleotide phosphodiesterase, EC 3.1.4.17
   3 5 Cyclic dAMP + H2O => dAMP + H  (cytosol)
   Genes: PDE2 [YOR360C]

48. 3 5 cyclic nucleotide phosphodiesterase, EC 3.1.4.17
   3 5 Cyclic IMP + H2O => H + IMP  (cytosol)
   Genes: PDE2 [YOR360C]

49. 3 5 cyclic nucleotide phosphodiesterase, EC 3.1.4.17
   3 5 Cyclic GMP + H2O => GMP + H  (cytosol)
   Genes: PDE2 [YOR360C]

50. 3 5 cyclic nucleotide phosphodiesterase, EC 3.1.4.17
   3 5 Cyclic CMP + H2O => CMP + H  (cytosol)
   Genes: PDE2 [YOR360C]

51. thymidine kinase ATPthymidine, EC 2.7.1.21
   ATP + Thymidine => ADP + dTMP + H  (cytosol)

52. thioredoxin reductase NADPH, EC 1.8.1.9
   H + Nicotinamide adenine dinucleotide phosphate reduced + Oxidized thioredoxin => NADP+ + Reduced thioredoxin  (cytosol)
   Genes: (TRR1 [YDR353W] and TRR1 [YDR353W]) or TRX1 [YLR043C] or (TRR1 [YDR353W] and TRX2 [YGR209C])

53. thioredoxin reductase NADPH, EC 1.8.1.9
   H + Nicotinamide adenine dinucleotide phosphate reduced + Oxidized thioredoxin => NADP+ + Reduced thioredoxin  (mitochondria)
   Genes: TRR2 [YHR106W] and TRX3 [YCR083W]

Genes: CYR1, ADE13, ADE12, ADE16, ADE17, ADE2, AMD1, HNT2, URA2, APA2, APA1, FCY1, URA7, URA8, CDD1, DCD1, GUK1, URA1, URA4, PNP1, DUT1, ADE8, ADE4, GUA1, IMD2, IMD3, IMD4, URA3, URA5, URA10, PDE2, PDE1, ADE57, ADE1, ADE6, CDC21, TRR1, TRX1, TRX2, TRR2, TRX3, FUR1, URK1, DEG1, PUS1, PUS2, PUS4